Organism: Trichoderma simmonsii. Proteins placed by automatic annotation (unreviewed entries).

Sub-pathway: 2-dehydro-3-deoxy-D-gluconate from pectin
Step 1 of 5: pectinesterase (EC 3.1.1.11). Genes: H0G86_008266 (A0A8G0PJ59)
  [(1->4)-alpha-D-galacturonosyl methyl ester](n) + n H2O = [(1->4)-alpha-D-galacturonosyl](n) + n methanol + n H(+) [RHEA:22380]

Pathway: pectin degradation (glycan metabolism) in Trichoderma simmonsii.
